Organism: Calamus simplicifolius
Source: MapMan bin assignment (PLAZA 5.0)

Genes assigned to this bin (3):
- CALSI_Maker00033270
- CALSI_Maker00035170
- CALSI_Maker00035189

MapMan bin: Solute transport > carrier-mediated transport > APC superfamily > cation:chloride co-transporter (CCC)
Identifier: 24.2.3.9
Parent bin: Solute transport > carrier-mediated transport > APC superfamily
